Pathway: Integrated stress response (ISR) signaling pathway - Spiribacter sp. 2438
KEGG pathway spiz04156
Organism: Spiribacter sp. 2438 (Prokaryotes > Bacteria > other Gammaproteobacteria > Spiribacter)
The steps and any description are KEGG's general ones. This genome's genes are matched to them by orthology.
Class: Cellular Processes > Cell growth and death

[Genes]
* htpG (GJ672_07170): molecular chaperone HtpG [K04079]
* GJ672_00560: tRNA-Ile [K14230]
* GJ672_03160: tRNA-Met [K14230]
* GJ672_07900: tRNA-Met [K14230]
* dnaK (GJ672_04915): molecular chaperone DnaK [K04043]
* groL (GJ672_00670): chaperonin GroEL [K04077; EC 5.6.1.7]
